# External stimuli response > pathogen > effector-triggered immunity (ETI) network > EDS1-PAD4/SAG101 signalling heterodimers > component EDS1

Organism: Setaria italica
Source: MapMan bin assignment (PLAZA 5.0)

Genes assigned to this bin (2):
- Seita.2G196200
- Seita.8G065100

Identifier: 26.9.2.4.1
Parent bin: External stimuli response > pathogen > effector-triggered immunity (ETI) network > EDS1-PAD4/SAG101 signalling heterodimers
